Protein lipoylation via endogenous pathway in Actinomadura chibensis

Class: Protein modification. Proteins placed by automatic annotation (unreviewed entries).

Sub-pathway: protein N(6)-(lipoyl)lysine from octanoyl-[acyl-carrier-protein]
Step 1 of 2: lipoyl(octanoyl) transferase (EC 2.3.1.181). Genes: lipB (FXF69_28105, A0A5D0NH31)
  octanoyl-[ACP] + L-lysyl-[protein] = N(6)-octanoyl-L-lysyl-[protein] + holo-[ACP] + H(+) [RHEA:17665]
Step 2 of 2: lipoyl synthase (EC 2.8.1.8). Genes: lipA (FXF69_28095, A0A5D0NGX6)
  [[Fe-S] cluster scaffold protein carrying a second [4Fe-4S](2+) cluster] + N(6)-octanoyl-L-lysyl-[protein] + 2 oxidized [2Fe-2S]-[ferredoxin] + 2 S-adenosyl-L-methionine + 4 H(+) = [[Fe-S] cluster scaffold protein] + N(6)-[(R)-dihydrolipoyl]-L-lysyl-[protein] + 4 Fe(3+) + 2 hydrogen sulfide + 2 5'-deoxyadenosine + 2 L-methionine + 2 reduced [2Fe-2S]-[ferredoxin] [RHEA:16585]
